Lipopolysaccharide biosynthesis in Legionella waltersii

Class: Bacterial outer membrane biogenesis. Proteins placed by automatic annotation (unreviewed entries).

Member: 3-deoxy-8-phosphooctulonate synthase (EC 2.5.1.55). Genes: kdsA (Lwal_2543, A0A0W1A2L6)
  D-arabinose 5-phosphate + phosphoenolpyruvate + H2O = 3-deoxy-alpha-D-manno-2-octulosonate-8-phosphate + phosphate [RHEA:14053]
